Pyridoxal 5'-phosphate biosynthesis in Actinomadura logoneensis

Class: Cofactor biosynthesis. Proteins placed by automatic annotation (unreviewed entries).

Member: pyridoxal 5'-phosphate synthase (glutamine hydrolyzing) (EC 4.3.3.6). Genes: pdxS (DZF91_26570, A0A372JFR3)
  aldehydo-D-ribose 5-phosphate + D-glyceraldehyde 3-phosphate + L-glutamine = pyridoxal 5'-phosphate + L-glutamate + phosphate + 3 H2O + H(+) [RHEA:31507]
Member: pyridoxal 5'-phosphate synthase (glutamine hydrolyzing) (EC 4.3.3.6); glutaminase (EC 3.5.1.2). Genes: pdxT (DZF91_25660, A0A372JFN9)
  aldehydo-D-ribose 5-phosphate + D-glyceraldehyde 3-phosphate + L-glutamine = pyridoxal 5'-phosphate + L-glutamate + phosphate + 3 H2O + H(+) [RHEA:31507]
  L-glutamine + H2O = L-glutamate + NH4(+) [RHEA:15889]
